A KEGG organism pathway
Organism: Humulus lupulus (common hop) (Eukaryotes > Plants > Eudicots > Hemp family)
Genes are placed on KEGG's reference pathway by orthology. The organism may not use every step.
Only part of this genome's gene assignments is listed here.

Reaction sequence 1 (genes listed for only part of it)
(1) L-Tryptophan => Tryptamine. L-Tryptophan <=> Tryptamine + CO2 (R00685, EC 4.1.1.105, 4.1.1.28). Catalysed by aromatic-L-amino-acid/L-tryptophan decarboxylase: 133799465, 133802563.
(2) Tryptamine => Serotonin. Tryptamine + [Reduced NADPH---hemoprotein reductase] + Oxygen <=> Serotonin + [Oxidized NADPH---hemoprotein reductase] + H2O (R12659, EC 1.14.14.186). Catalysed by tryptamine 5-hydroxylase: 133822282.
(3) Serotonin => N-Acetylserotonin. Reaction R02911.
(4) N-Acetylserotonin => Melatonin. S-Adenosyl-L-methionine + N-Acetylserotonin <=> S-Adenosyl-L-homocysteine + Melatonin (R03130, EC 2.1.1.4). Catalysed by acetylserotonin O-methyltransferase, plant: 133790174.

Further reactions
- 5-Hydroxy-L-tryptophan => Serotonin. 5-Hydroxy-L-tryptophan <=> Serotonin + CO2 (R02701, EC 4.1.1.28). Catalysed by aromatic-L-amino-acid/L-tryptophan decarboxylase: 133799465, 133802563.
- Indole-3-acetaldehyde => Indole-3-acetate. Indole-3-acetaldehyde + NAD+ + H2O <=> Indole-3-acetate + NADH + H+ (R02678, EC 1.2.1.3). Catalysed by aldehyde dehydrogenase family 7 member A1: 133797293.
- (Indol-3-yl)acetamide => Indole-3-acetate. (Indol-3-yl)acetamide + H2O <=> Indole-3-acetate + Ammonia (R03096, EC 3.5.1.4). Catalysed by amidase: 133788615, 133788628, 133790897.
- 3-Indoleacetonitrile => Indole-3-acetate. 3-Indoleacetonitrile + 2 H2O <=> Indole-3-acetate + Ammonia (R03093, EC 3.5.5.1). Catalysed by nitrilase: 133823828.
- 2-Oxoadipate => Glutaryl-CoA. 2-Oxoadipate + CoA + NAD+ <=> Glutaryl-CoA + CO2 + NADH + H+ (R01933, EC 1.2.1.-). Catalysed by 2-oxoglutarate dehydrogenase E2 component (dihydrolipoamide succinyltransferase): 133805172.
- Crotonoyl-CoA => (S)-3-Hydroxybutanoyl-CoA. (S)-3-Hydroxybutanoyl-CoA <=> Crotonoyl-CoA + H2O (R03026, EC 4.2.1.17). Catalysed by enoyl-CoA hydratase: 133819548.
- 5-Hydroxykynurenine => 5-Hydroxykynurenamine. 5-Hydroxykynurenamine + CO2 <=> 5-Hydroxykynurenine (R04909, EC 4.1.1.28). Catalysed by aromatic-L-amino-acid/L-tryptophan decarboxylase: 133799465, 133802563.
- 5-Hydroxyindoleacetaldehyde => 5-Hydroxyindoleacetate. 5-Hydroxyindoleacetaldehyde + NAD+ + H2O <=> 5-Hydroxyindoleacetate + H+ + NADH (R04903, EC 1.2.1.3). Catalysed by aldehyde dehydrogenase family 7 member A1: 133797293.

The pathway described above: Tryptophan metabolism - Humulus lupulus (common hop)
KEGG pathway hlp00380
Class: Metabolism > Amino acid metabolism
